Entner-Doudoroff pathway in Sphingomonas taxi

Class: Carbohydrate metabolism. Proteins placed by automatic annotation (unreviewed entries).

Member: phosphogluconate dehydratase (EC 4.2.1.12). Genes: edd (MC45_04315, A0A097EDW3)
  6-phospho-D-gluconate = 2-dehydro-3-deoxy-6-phospho-D-gluconate + H2O [RHEA:17277]
